CTP biosynthesis via de novo pathway in Pseudooceanicola spongiae

Class: Pyrimidine metabolism. Proteins placed by automatic annotation (unreviewed entries).

Sub-pathway: UDP from UMP (UMPK route)
Step 1 of 1: UMP kinase (EC 2.7.4.22). Genes: pyrH (F3W81_05250, A0A7L9WMI3)
  UMP + ATP = UDP + ADP [RHEA:24400]

Sub-pathway: CTP from UDP
Step 2 of 2: CTP synthase (glutamine hydrolyzing) (EC 6.3.4.2). Genes: pyrG (F3W81_08630, A0A7L9WP31)
  UTP + L-glutamine + ATP + H2O = CTP + L-glutamate + ADP + phosphate + 2 H(+) [RHEA:26426]
  L-glutamine + H2O = L-glutamate + NH4(+) [RHEA:15889]
  UTP + NH4(+) + ATP = CTP + ADP + phosphate + 2 H(+) [RHEA:16597]
